(R)-pantothenate biosynthesis in Pseudosporangium ferrugineum

Class: Cofactor biosynthesis. Proteins placed by automatic annotation (unreviewed entries).

Sub-pathway: (R)-pantoate from 3-methyl-2-oxobutanoate
Step 1 of 2: 3-methyl-2-oxobutanoate hydroxymethyltransferase (EC 2.1.2.11). Genes: panB (CLV70_105402, A0A2T0SA03)
  (6R)-5,10-methylene-5,6,7,8-tetrahydrofolate + 3-methyl-2-oxobutanoate + H2O = 2-dehydropantoate + (6S)-5,6,7,8-tetrahydrofolate [RHEA:11824]

Sub-pathway: beta-alanine from L-aspartate
Step 1 of 1: aspartate 1-decarboxylase (EC 4.1.1.11). Genes: panD (CLV70_114111, A0A2T0RS29), panD (CLV70_107189, A0A2T0S639)
  L-aspartate + H(+) = beta-alanine + CO2 [RHEA:19497]

Sub-pathway: (R)-pantothenate from (R)-pantoate and beta-alanine
Step 1 of 1: pantoate--beta-alanine ligase (AMP-forming) (EC 6.3.2.1). Genes: panC (CLV70_107190, A0A2T0S646)
  (R)-pantoate + beta-alanine + ATP = (R)-pantothenate + AMP + diphosphate + H(+) [RHEA:10912]
